Organism: Actinobacillus lignieresii. Proteins placed by automatic annotation (unreviewed entries).

Sub-pathway: dUMP from dCTP (dUTP route)
Step 1 of 2: dCTP deaminase (EC 3.5.4.13). Genes: dcd (NCTC4191_00465, A0A380TTC1)
  dCTP + H2O + H(+) = dUTP + NH4(+) [RHEA:22680]
Step 2 of 2: dUTP diphosphatase (EC 3.6.1.23). Genes: dut (NCTC4191_02180, A0A380U613)
  dUTP + H2O = dUMP + diphosphate + H(+) [RHEA:10248]

Pathway: dUMP biosynthesis (pyrimidine metabolism) in Actinobacillus lignieresii.
